L-histidine degradation into L-glutamate in Algorimicrobium echini

Class: Amino-acid degradation. Proteins placed by automatic annotation (unreviewed entries).

Sub-pathway: N-formimidoyl-L-glutamate from L-histidine
Step 1 of 3: histidine ammonia-lyase (EC 4.3.1.3). Genes: SAMN04487989_102480 (A0A1I5B464)
  L-histidine = trans-urocanate + NH4(+) [RHEA:21232]
Step 2 of 3: urocanate hydratase (EC 4.2.1.49). Genes: SAMN04487989_106151 (A0A1I5D176)
  4-imidazolone-5-propanoate = trans-urocanate + H2O [RHEA:13101]
Step 3 of 3: imidazolonepropionase (EC 3.5.2.7). Genes: hutI (SAMN04487989_102209, A0A1I5APZ8)
  4-imidazolone-5-propanoate + H2O = N-formimidoyl-L-glutamate [RHEA:23660]
